tRNA modification in Treponema denticola ATCC 35405

Genome GCF_000008185.1 (Spirochaetota); 30 of 67 orthologous groups present.

- DusA, tRNA-dihydrouridine synthase (COG0042; EC 1.3.1.91): TDE_RS00610 (WP_002680981.1, 337 aa), TDE_RS12850 (WP_002680788.1, 336 aa)
  (1) 5,6-dihydrouridine(20) in tRNA + NADP(+) = uridine(20) in tRNA + NADPH + H(+). (2) 5,6-dihydrouridine(20) in tRNA + NAD(+) = uridine(20) in tRNA + NADH + H(+)
- MiaA, tRNA A37 N6-isopentenylltransferase MiaA (COG0324; EC 2.5.1.75): TDE_RS00295 (WP_002680912.1, 328 aa), TDE_RS06930 (WP_002679096.1, 298 aa)
  adenosine(37) in tRNA + dimethylallyl diphosphate = N(6)-dimethylallyladenosine(37) in tRNA + diphosphate
- MiaB, tRNA A37 methylthiotransferase MiaB (COG0621; EC 2.8.4.3): TDE_RS07545 (WP_002679246.1, 451 aa), TDE_RS08975 (WP_002679581.1, 468 aa), TDE_RS12295 (WP_002680609.1, 467 aa)
  N(6)-dimethylallyladenosine(37) in tRNA + (sulfur carrier)-SH + AH2 + 2 S-adenosyl-L-methionine = 2-methylsulfanyl-N(6)-dimethylallyladenosine(37) in tRNA + (sulfur carrier)-H + 5'-deoxyadenosine + L-methionine + A + S-adenosyl-L-homocysteine + 2 H(+)
- TsaB, tRNA A37 threonylcarbamoyladenosine modification protein TsaB (COG1214): TDE_RS07030 (WP_002679135.1, 218 aa)
- TsaC, tRNA A37 threonylcarbamoyladenosine synthetase subunit TsaC/SUA5/YrdC (COG0009; EC 2.7.7.87): TDE_RS07000 (WP_002679118.1, 184 aa)
  L-threonine + hydrogencarbonate + ATP = L-threonylcarbamoyladenylate + diphosphate + H2O
- TsaD, tRNA A37 threonylcarbamoyltransferase TsaD (COG0533; EC 2.3.1.234): TDE_RS11810 (WP_002680472.1, 338 aa)
  L-threonylcarbamoyladenylate + adenosine(37) in tRNA = N(6)-L-threonylcarbamoyladenosine(37) in tRNA + AMP + H(+)
- TsaE, tRNA A37 threonylcarbamoyladenosine biosynthesis protein TsaE (COG0802): TDE_RS07035 (WP_002679136.1, 143 aa)
- TcdA, tRNA A37 threonylcarbamoyladenosine dehydratase (COG1179): TDE_RS10620 (WP_002680109.1, 240 aa)
- Trm11, tRNA G10 N-methylase Trm11 (COG1041; EC 2.1.1.214): TDE_RS01115 (WP_002681132.1, 877 aa), TDE_RS04390 (WP_002682204.1, 535 aa)
  guanosine(10) in tRNA + S-adenosyl-L-methionine = N(2)-methylguanosine(10) in tRNA + S-adenosyl-L-homocysteine + H(+)
- TrmB, tRNA G46 N7-methylase TrmB (COG0220; EC 2.1.1.33): TDE_RS05410 (WP_010956879.1, 235 aa)
  guanosine(46) in tRNA + S-adenosyl-L-methionine = N(7)-methylguanosine(46) in tRNA + S-adenosyl-L-homocysteine
- TrmD, tRNA G37 N-methylase TrmD (COG0336; EC 2.1.1.228): TDE_RS04270 (WP_002670221.1, 243 aa)
  guanosine(37) in tRNA + S-adenosyl-L-methionine = N(1)-methylguanosine(37) in tRNA + S-adenosyl-L-homocysteine + H(+)
- MnmA, tRNA U34 2-thiouridine synthase MnmA/TrmU, contains the PP-loop ATPase domain (COG0482; EC 2.8.1.13): TDE_RS03335 (WP_002681913.1, 366 aa)
  S-sulfanyl-L-cysteinyl-[protein] + uridine(34) in tRNA + AH2 + ATP = 2-thiouridine(34) in tRNA + L-cysteinyl-[protein] + A + AMP + diphosphate + H(+)
- MnmE, tRNA U34 5-carboxymethylaminomethyl modifying GTPase MnmE/TrmE (COG0486): TDE_RS10310 (WP_002680027.1, 472 aa)
- MnmG, tRNA U34 5-carboxymethylaminomethyl modifying enzyme MnmG/GidA (COG0445): TDE_RS03990 (WP_002682089.1, 628 aa)
- PcnB, tRNA nucleotidyltransferase/poly(A) polymerase (COG0617; EC 2.7.7.72): TDE_RS04940 (WP_002682344.1, 448 aa), TDE_RS08265 (WP_002669419.1, 380 aa)
  a tRNA precursor + 2 CTP + ATP = a tRNA with a 3' CCA end + 3 diphosphate
- QueA, S-adenosylmethionine:tRNA-ribosyltransferase-isomerase (queuine synthetase) (COG0809; EC 2.4.99.17): TDE_RS11585 (WP_010957235.1, 347 aa)
  7-aminomethyl-7-carbaguanosine(34) in tRNA + S-adenosyl-L-methionine = epoxyqueuosine(34) in tRNA + adenine + L-methionine + 2 H(+)
- SpoU, tRNA G18 (ribose-2'-O)-methylase SpoU (COG0566; EC 2.1.1.34): TDE_RS00260 (WP_002673320.1, 262 aa), TDE_RS06910 (WP_002679077.1, 258 aa), TDE_RS12770 (WP_010957298.1, 255 aa)
  guanosine(18) in tRNA + S-adenosyl-L-methionine = 2'-O-methylguanosine(18) in tRNA + S-adenosyl-L-homocysteine + H(+)
- RluF, tRNA(Tyr)-35 pseudouridylate synthase RluF (COG1187): TDE_RS04150 (WP_245522449.1, 223 aa), TDE_RS04230 (WP_002682155.1, 234 aa)
- Tgt, Queuine/archaeosine tRNA-ribosyltransferase (COG0343; EC 2.4.2.29): TDE_RS02120 (WP_002681512.1, 379 aa)
  7-aminomethyl-7-carbaguanine + guanosine(34) in tRNA = 7-aminomethyl-7-carbaguanosine(34) in tRNA + guanine
- TilS, tRNA(Ile)-lysidine synthase TilS/MesJ or tRNA-C32 2-thiocytidine synthase TtcA (COG0037; EC 6.3.4.19;EC 2.8.1.-): TDE_RS02200 (WP_002666040.1, 235 aa), TDE_RS06420 (WP_002678896.1, 454 aa)
  cytidine(34) in tRNA(Ile2) + L-lysine + ATP = lysidine(34) in tRNA(Ile2) + AMP + diphosphate + H(+)
- Trm4, tRNA-C34 or C48 C5-methylase Trm4/Trm9 (COG0144; EC:2.1.1.229;EC 2.1.1.-): TDE_RS10235 (WP_002679999.1, 263 aa)
  5-(carboxymethyl)uridine(34) in tRNA + S-adenosyl-L-methionine = 5-(2-methoxy-2-oxoethyl)uridine(34) in tRNA + S-adenosyl-L-homocysteine
- Trm7, tRNA-C32/G34 (ribose-2'-O)-methylase Trm7 (COG0293; EC 2.1.1.205): TDE_RS09345 (WP_002669797.1, 199 aa)
  cytidine(32)/guanosine(34) in tRNA + 2 S-adenosyl-L-methionine = 2'-O-methylcytidine(32)/2'-O-methylguanosine(34) in tRNA + 2 S-adenosyl-L-homocysteine + 2 H(+)
- TrmA, tRNA/tmRNA/rRNA uracil-C5-methylase, TrmA/RlmC/RlmD family (COG2265; EC 2.1.1.35;EC 2.1.1.189;EC 2.1.1.190): TDE_RS12340 (WP_002680626.1, 404 aa)
  uridine(54) in tRNA + S-adenosyl-L-methionine = 5-methyluridine(54) in tRNA + S-adenosyl-L-homocysteine + H(+); uridine(747) in 23S rRNA + S-adenosyl-L-methionine = 5-methyluridine(747) in 23S rRNA + S-adenosyl-L-homocysteine + H(+); uridine(1939) in 23S rRNA + S-adenosyl-L-methionine = 5-methyluridine(1939) in 23S rRNA + S-adenosyl-L-homocysteine + H(+)
- TrmJ, tRNA-C32,U32 (ribose-2'-O)-methylase TrmJ or a related methyltransferase (COG0565; EC 2.1.1.200): TDE_RS09875 (WP_002679885.1, 251 aa)
  (1) cytidine(32) in tRNA + S-adenosyl-L-methionine = 2'-O-methylcytidine(32) in tRNA + S-adenosyl-L-homocysteine + H(+). (2) uridine(32) in tRNA + S-adenosyl-L-methionine = 2'-O-methyluridine(32) in tRNA + S-adenosyl-L-homocysteine + H(+)
- CmoB, tRNA-U34 carboxymethyltransferase CmoB (COG0500; EC 2.5.1.-): TDE_RS01070 (WP_002681116.1, 411 aa)
- CmoM, tRNA-U34 5-carboxymethoxyuridine methylase CmoM (COG2227; EC:2.1.1.-): TDE_RS07695 (WP_002679291.1, 239 aa), TDE_RS08450 (WP_002679507.1, 109 aa), TDE_RS09100 (WP_002679616.1, 876 aa), TDE_RS11785 (WP_002667426.1, 253 aa)
- TapT, tRNA-U47 aminocarboxypropyltransferase TapT (COG1187; EC:2.5.1.25): TDE_RS04150 (WP_245522449.1, 223 aa), TDE_RS04230 (WP_002682155.1, 234 aa)
  a uridine in tRNA + S-adenosyl-L-methionine = a 3-[(3S)-3-amino-3-carboxypropyl]uridine in tRNA + S-methyl-5'-thioadenosine + H(+)
- Trm14, tRNA-G6 N2-methylase Trm14 (COG0116; EC 2.1.1.256): TDE_RS04505 (WP_002682240.1, 396 aa)
  guanosine(6) in tRNA + S-adenosyl-L-methionine = N(2)-methylguanosine(6) in tRNA + S-adenosyl-L-homocysteine + H(+)
- TruA, tRNA-U38,U39,U40 pseudouridine synthase TruA (COG0101; EC 5.4.99.12): TDE_RS10740 (WP_002667863.1, 268 aa)
  uridine(38/39/40) in tRNA = pseudouridine(38/39/40) in tRNA
- TruB, tRNA-U55 pseudouridine synthase TruB (COG0130; EC 5.4.99.25): TDE_RS05280 (WP_002682411.1, 357 aa)
  uridine(55) in tRNA = pseudouridine(55) in tRNA
Not found in this genome: MiaE (COG4445), Bud32 (COG3642), Pcc1 (COG2892), MnmC (COG4121), QueC (COG0603), QueD (COG0720), QueE (COG0602), QueFC (COG0780), QueG (COG1600), CCA1 (COG1746), Cgi121 (COG1617), Gcd14 (COG2519), Pus10 (COG1258), SEN2 (COG1676), SelU (COG2603), TadA (COG0590), Tan1 (COG1818), Thg1 (COG4021), TiaS (COG1571), TmcA (COG1444), TmcAL (COG1323), Trl1 (COG5324), Trm5 (COG2520), TrmFO (COG1206), Dcm (COG0270), TrmK (COG2384), TrmL (COG0219), TrmN6 (COG4123), TrmO (COG1720), TrmR (COG4122), TrmY (COG1901), Trm1 (COG1867), Trm10 (COG2419), TruD (COG0585), Tyw1 (COG0731), Tyw3 (COG1590),  (COG2117)
